Organism: Cinclus mexicanus. Proteins placed by automatic annotation (unreviewed entries).

Sub-pathway: GDP-L-fucose from GDP-alpha-D-mannose
Step 2 of 2: GDP-L-fucose synthase (EC 1.1.1.271). Genes: Tsta3 (CINMEX_R07058, A0A7L2JMC3)
  GDP-beta-L-fucose + NADP(+) = GDP-4-dehydro-alpha-D-rhamnose + NADPH + H(+) [RHEA:18885]

Pathway: GDP-L-fucose biosynthesis via de novo pathway (nucleotide-sugar biosynthesis) in Cinclus mexicanus.
